Ubiquinone and other terpenoid-quinone biosynthesis - Streptomyces pactum
KEGG pathway spac00130
Organism: Streptomyces pactum (Prokaryotes > Bacteria > Actinomycetota > Streptomyces)
The steps and any description are KEGG's general ones. This genome's genes are matched to them by orthology.
Class: Metabolism > Metabolism of cofactors and vitamins

Menaquinone biosynthesis, futalosine pathway (module M00930, complete in this genome)
1) Chorismate => 3-[(1-Carboxyvinyl)oxy]benzoate. Chorismate <=> 3-[(1-Carboxyvinyl)oxy]benzoate + H2O (R10666, EC 4.2.1.151). Catalysed by chorismate dehydratase: B1H29_15840.
2) 3-[(1-Carboxyvinyl)oxy]benzoate => 6-Amino-6-deoxyfutalosine. S-Adenosyl-L-methionine + 3-[(1-Carboxyvinyl)oxy]benzoate + H2O <=> 6-Amino-6-deoxyfutalosine + L-Methionine + HCO3- (R10667, EC 2.5.1.120). Catalysed by aminodeoxyfutalosine synthase: B1H29_15900.
3) 6-Amino-6-deoxyfutalosine => Futalosine. 6-Amino-6-deoxyfutalosine + H2O <=> Futalosine + Ammonia (R10695, EC 3.5.4.40). Catalysed by aminodeoxyfutalosine deaminase: B1H29_10405.
4) Futalosine => Dehypoxanthine futalosine. Futalosine + H2O <=> Dehypoxanthine futalosine + Hypoxanthine (R08587, EC 3.2.2.26). Catalysed by futalosine hydrolase: B1H29_20830.
5) Dehypoxanthine futalosine => Cyclic dehypoxanthine futalosine. Dehypoxanthine futalosine + S-Adenosyl-L-methionine <=> Cyclic dehypoxanthine futalosine + 5'-Deoxyadenosine + L-Methionine (R08588, EC 1.21.98.1). Catalysed by cyclic dehypoxanthinyl futalosine synthase: B1H29_15645.
6) Cyclic dehypoxanthine futalosine => 1,4-Dihydroxy-6-naphthoate. Cyclic dehypoxanthine futalosine <=> 1,4-Dihydroxy-6-naphthoate + Glycerone (R08589, EC 4.1.99.29). Catalysed by 5,8-dihydroxy-2-naphthoate synthase: B1H29_20825.

Further reactions
- 4-Hydroxybenzoate + all-trans-Polyprenyl diphosphate => 4-Hydroxy-3-polyprenylbenzoate. all-trans-Polyprenyl diphosphate + 4-Hydroxybenzoate <=> 4-Hydroxy-3-polyprenylbenzoate + Diphosphate (R05000, EC 2.5.1.39). Catalysed by 4-hydroxybenzoate polyprenyltransferase: ubiA (B1H29_15915).
- 2-Methoxy-6-all-trans-polyprenyl-1,4-benzoquinol => 5-Methoxy-2-methyl-3-(all-trans-polyprenyl)benzene-1,4-diol. S-Adenosyl-L-methionine + 2-Methoxy-6-all-trans-polyprenyl-1,4-benzoquinol <=> S-Adenosyl-L-homocysteine + 5-Methoxy-2-methyl-3-(all-trans-polyprenyl)benzene-1,4-diol (R09737, EC 2.1.1.201). Catalysed by demethylmenaquinone methyltransferase / 2-methoxy-6-polyprenyl-1,4-benzoquinol methylase: B1H29_15635.
- Demethylmenaquinol => Menaquinol. Demethylmenaquinol + S-Adenosyl-L-methionine <=> Menaquinol + S-Adenosyl-L-homocysteine (R09736, EC 2.1.1.163). Catalysed by demethylmenaquinone methyltransferase / 2-methoxy-6-polyprenyl-1,4-benzoquinol methylase: B1H29_15635.
- 4-Hydroxy-3-polyprenylbenzoate => 2-Polyprenylphenol. 2-Polyprenylphenol + CO2 <=> 4-Hydroxy-3-polyprenylbenzoate (R04985, EC 4.1.1.98). Catalysed by 4-hydroxy-3-polyprenylbenzoate decarboxylase: B1H29_15920; flavin prenyltransferase: B1H29_15910.
- Phylloquinone => Phylloquinol. Phylloquinone + NADH + H+ <=> Phylloquinol + NAD+ (R03816, EC 1.6.5.2). Catalysed by NAD(P)H dehydrogenase (quinone): B1H29_15410.
- Menaquinone => Menaquinol. Menaquinone + H+ + NADH <=> Menaquinol + NAD+ (R02964, EC 1.6.5.2). Catalysed by NAD(P)H dehydrogenase (quinone): B1H29_15410.
- 3-(4-Hydroxyphenyl)pyruvate => Homogentisate. 3-(4-Hydroxyphenyl)pyruvate + Oxygen <=> Homogentisate + CO2 (R02521, EC 1.13.11.27). Catalysed by 4-hydroxyphenylpyruvate dioxygenase: B1H29_22855.
- 2-Polyprenyl-6-methoxy-1,4-benzoquinone + S-Adenosyl-L-methionine <=> 2-Polyprenyl-3-methyl-6-methoxy-1,4-benzoquinone + S-Adenosyl-L-homocysteine (R08774). Catalysed by demethylmenaquinone methyltransferase / 2-methoxy-6-polyprenyl-1,4-benzoquinol methylase: B1H29_15635.

Modules complete in this genome
- Menaquinone biosynthesis, futalosine pathway (M00930)
